Regulon: OGLUM03G32330 targets (part 3 of 6)
Species: Oryza glumaepatula
Database: PlantRegMap
Method: promoter scan with the factor's binding motif, no further support

Genes with the motif in their promoter, continued:
OGLUM03G15730, OGLUM03G15750, OGLUM03G15850, OGLUM03G15920, OGLUM03G15960, OGLUM03G16000, OGLUM03G16010, OGLUM03G16030, OGLUM03G16050, OGLUM03G16080, OGLUM03G16110, OGLUM03G16150, OGLUM03G16170, OGLUM03G16200, OGLUM03G16210, OGLUM03G16230, OGLUM03G16240, OGLUM03G16280, OGLUM03G16320, OGLUM03G16370, OGLUM03G16440, OGLUM03G16460, OGLUM03G16480, OGLUM03G16530, OGLUM03G16600,
OGLUM03G16620, OGLUM03G16640, OGLUM03G16670, OGLUM03G16720, OGLUM03G16770, OGLUM03G16800, OGLUM03G16820, OGLUM03G16850, OGLUM03G16880, OGLUM03G16890, OGLUM03G16930, OGLUM03G16950, OGLUM03G16980, OGLUM03G16990, OGLUM03G17010, OGLUM03G17020, OGLUM03G17060, OGLUM03G17090, OGLUM03G17110, OGLUM03G17170, OGLUM03G17210, OGLUM03G17230, OGLUM03G17240, OGLUM03G17280, OGLUM03G17310,
OGLUM03G17360, OGLUM03G17390, OGLUM03G17400, OGLUM03G17410, OGLUM03G17440, OGLUM03G17460, OGLUM03G17510, OGLUM03G17520, OGLUM03G17540, OGLUM03G17550, OGLUM03G17570, OGLUM03G17580, OGLUM03G17620, OGLUM03G17640, OGLUM03G17650, OGLUM03G17670, OGLUM03G17710, OGLUM03G17720, OGLUM03G17740, OGLUM03G17760, OGLUM03G17780, OGLUM03G17840, OGLUM03G17850, OGLUM03G17870, OGLUM03G17900,
OGLUM03G17910, OGLUM03G17930, OGLUM03G17940, OGLUM03G17980, OGLUM03G17990, OGLUM03G18000, OGLUM03G18010, OGLUM03G18020, OGLUM03G18030, OGLUM03G18050, OGLUM03G18060, OGLUM03G18090, OGLUM03G18150, OGLUM03G18170, OGLUM03G18180, OGLUM03G18210, OGLUM03G18240, OGLUM03G18260, OGLUM03G18280, OGLUM03G18300, OGLUM03G18320, OGLUM03G18380, OGLUM03G18390, OGLUM03G18400, OGLUM03G18420,
OGLUM03G18470, OGLUM03G18480, OGLUM03G18490, OGLUM03G18510, OGLUM03G18570, OGLUM03G18580, OGLUM03G18600, OGLUM03G18620, OGLUM03G18670, OGLUM03G18690, OGLUM03G18780, OGLUM03G18800, OGLUM03G18850, OGLUM03G18890, OGLUM03G18910, OGLUM03G18940, OGLUM03G18950, OGLUM03G19070, OGLUM03G19080, OGLUM03G19090, OGLUM03G19120, OGLUM03G19130, OGLUM03G19210, OGLUM03G19240, OGLUM03G19360,
OGLUM03G19370, OGLUM03G19380, OGLUM03G19400, OGLUM03G19410, OGLUM03G19500, OGLUM03G19510, OGLUM03G19540, OGLUM03G19590, OGLUM03G19610, OGLUM03G19710, OGLUM03G19730, OGLUM03G19750, OGLUM03G19770, OGLUM03G19780, OGLUM03G19840, OGLUM03G19850, OGLUM03G19880, OGLUM03G19890, OGLUM03G19900, OGLUM03G19910, OGLUM03G19930, OGLUM03G19940, OGLUM03G19950, OGLUM03G19970, OGLUM03G19980,
OGLUM03G20000, OGLUM03G20010, OGLUM03G20100, OGLUM03G20120, OGLUM03G20130, OGLUM03G20140, OGLUM03G20220, OGLUM03G20290, OGLUM03G20320, OGLUM03G20330, OGLUM03G20340, OGLUM03G20350, OGLUM03G20370, OGLUM03G20410, OGLUM03G20480, OGLUM03G20520, OGLUM03G20540, OGLUM03G20580, OGLUM03G20610, OGLUM03G20620, OGLUM03G20630, OGLUM03G20700, OGLUM03G20730, OGLUM03G20750, OGLUM03G20780,
OGLUM03G20790, OGLUM03G20830, OGLUM03G20850, OGLUM03G20970, OGLUM03G21010, OGLUM03G21100, OGLUM03G21160, OGLUM03G21190, OGLUM03G21210, OGLUM03G21230, OGLUM03G21250, OGLUM03G21260, OGLUM03G21270, OGLUM03G21330, OGLUM03G21360, OGLUM03G21370, OGLUM03G21410, OGLUM03G21440, OGLUM03G21470, OGLUM03G21480, OGLUM03G21530, OGLUM03G21550, OGLUM03G21660, OGLUM03G21670, OGLUM03G21720,
OGLUM03G21730, OGLUM03G21770, OGLUM03G21780, OGLUM03G21800, OGLUM03G21830, OGLUM03G21840, OGLUM03G21860, OGLUM03G21870, OGLUM03G21880, OGLUM03G21900, OGLUM03G21920, OGLUM03G21950, OGLUM03G22040, OGLUM03G22060, OGLUM03G22100, OGLUM03G22120, OGLUM03G22170, OGLUM03G22200, OGLUM03G22220, OGLUM03G22280, OGLUM03G22290, OGLUM03G22310, OGLUM03G22320, OGLUM03G22390, OGLUM03G22430,
OGLUM03G22450, OGLUM03G22460, OGLUM03G22510, OGLUM03G22520, OGLUM03G22540, OGLUM03G22550, OGLUM03G22570, OGLUM03G22600, OGLUM03G22630, OGLUM03G22660, OGLUM03G22680, OGLUM03G22730, OGLUM03G22740, OGLUM03G22750, OGLUM03G22770, OGLUM03G22800, OGLUM03G22810, OGLUM03G22910, OGLUM03G22980, OGLUM03G23000, OGLUM03G23010, OGLUM03G23030, OGLUM03G23070, OGLUM03G23100, OGLUM03G23130,
OGLUM03G23190, OGLUM03G23200, OGLUM03G23260, OGLUM03G23310, OGLUM03G23380, OGLUM03G23510, OGLUM03G23520, OGLUM03G23530, OGLUM03G23550, OGLUM03G23580, OGLUM03G23620, OGLUM03G23650, OGLUM03G23710, OGLUM03G23720, OGLUM03G23760, OGLUM03G23800, OGLUM03G23880, OGLUM03G24000, OGLUM03G24020, OGLUM03G24050, OGLUM03G24090, OGLUM03G24100, OGLUM03G24210, OGLUM03G24260, OGLUM03G24270,
OGLUM03G24290, OGLUM03G24300, OGLUM03G24310, OGLUM03G24340, OGLUM03G24390, OGLUM03G24470, OGLUM03G24480, OGLUM03G24580, OGLUM03G24610, OGLUM03G24620, OGLUM03G24630, OGLUM03G24690, OGLUM03G24700, OGLUM03G24800, OGLUM03G24820, OGLUM03G24850, OGLUM03G24880, OGLUM03G24890, OGLUM03G25040, OGLUM03G25050, OGLUM03G25060, OGLUM03G25070, OGLUM03G25100, OGLUM03G25120, OGLUM03G25130,
OGLUM03G25170, OGLUM03G25180, OGLUM03G25190, OGLUM03G25220, OGLUM03G25230, OGLUM03G25240, OGLUM03G25250, OGLUM03G25340, OGLUM03G25350, OGLUM03G25360, OGLUM03G25370, OGLUM03G25390, OGLUM03G25460, OGLUM03G25470, OGLUM03G25500, OGLUM03G25520, OGLUM03G25610, OGLUM03G25620, OGLUM03G25680, OGLUM03G25710, OGLUM03G25750, OGLUM03G25790, OGLUM03G25870, OGLUM03G25880, OGLUM03G25890,
OGLUM03G25900, OGLUM03G25910, OGLUM03G25930, OGLUM03G25940, OGLUM03G25990, OGLUM03G26040, OGLUM03G26100, OGLUM03G26110, OGLUM03G26170, OGLUM03G26240, OGLUM03G26250, OGLUM03G26300, OGLUM03G26340, OGLUM03G26390, OGLUM03G26420, OGLUM03G26450, OGLUM03G26470, OGLUM03G26570, OGLUM03G26580, OGLUM03G26620, OGLUM03G26640, OGLUM03G26650, OGLUM03G26720, OGLUM03G26740, OGLUM03G26750,
OGLUM03G26770, OGLUM03G26780, OGLUM03G26820, OGLUM03G26830, OGLUM03G26880, OGLUM03G26890, OGLUM03G26930, OGLUM03G27000, OGLUM03G27020, OGLUM03G27030, OGLUM03G27040, OGLUM03G27060, OGLUM03G27110, OGLUM03G27150, OGLUM03G27160, OGLUM03G27180, OGLUM03G27260, OGLUM03G27290, OGLUM03G27320, OGLUM03G27350, OGLUM03G27380, OGLUM03G27400, OGLUM03G27410, OGLUM03G27440, OGLUM03G27450,
OGLUM03G27490, OGLUM03G27500, OGLUM03G27520, OGLUM03G27630, OGLUM03G27640, OGLUM03G27670, OGLUM03G27680, OGLUM03G27700, OGLUM03G27720, OGLUM03G27730, OGLUM03G27760, OGLUM03G27770, OGLUM03G27790, OGLUM03G27810, OGLUM03G27820, OGLUM03G27840, OGLUM03G27850, OGLUM03G27880, OGLUM03G27900, OGLUM03G27920, OGLUM03G27930, OGLUM03G28010, OGLUM03G28020, OGLUM03G28040, OGLUM03G28050,
OGLUM03G28080, OGLUM03G28120, OGLUM03G28140, OGLUM03G28150, OGLUM03G28200, OGLUM03G28220, OGLUM03G28240, OGLUM03G28250, OGLUM03G28270, OGLUM03G28300, OGLUM03G28330, OGLUM03G28350, OGLUM03G28370, OGLUM03G28400, OGLUM03G28450, OGLUM03G28460, OGLUM03G28480, OGLUM03G28490, OGLUM03G28500, OGLUM03G28530, OGLUM03G28600, OGLUM03G28610, OGLUM03G28630, OGLUM03G28640, OGLUM03G28660,
OGLUM03G28670, OGLUM03G28690, OGLUM03G28750, OGLUM03G28760, OGLUM03G28790, OGLUM03G28840, OGLUM03G28950, OGLUM03G29000, OGLUM03G29010, OGLUM03G29130, OGLUM03G29140, OGLUM03G29150, OGLUM03G29160, OGLUM03G29190, OGLUM03G29210, OGLUM03G29230, OGLUM03G29320, OGLUM03G29330, OGLUM03G29340, OGLUM03G29360, OGLUM03G29380, OGLUM03G29390, OGLUM03G29410, OGLUM03G29430, OGLUM03G29440,
OGLUM03G29450, OGLUM03G29460, OGLUM03G29500, OGLUM03G29510, OGLUM03G29550, OGLUM03G29560, OGLUM03G29570, OGLUM03G29580, OGLUM03G29600, OGLUM03G29620, OGLUM03G29630, OGLUM03G29640, OGLUM03G29720, OGLUM03G29730, OGLUM03G29770, OGLUM03G29830, OGLUM03G29860, OGLUM03G29880, OGLUM03G29890, OGLUM03G29960, OGLUM03G29970, OGLUM03G29980, OGLUM03G30000, OGLUM03G30010, OGLUM03G30020,
OGLUM03G30040, OGLUM03G30060, OGLUM03G30070, OGLUM03G30120, OGLUM03G30150, OGLUM03G30170, OGLUM03G30180, OGLUM03G30210, OGLUM03G30220, OGLUM03G30230, OGLUM03G30260, OGLUM03G30280, OGLUM03G30290, OGLUM03G30320, OGLUM03G30360, OGLUM03G30370, OGLUM03G30380, OGLUM03G30430, OGLUM03G30440, OGLUM03G30480, OGLUM03G30490, OGLUM03G30500, OGLUM03G30580, OGLUM03G30590, OGLUM03G30600,
OGLUM03G30630, OGLUM03G30680, OGLUM03G30690, OGLUM03G30700, OGLUM03G30750, OGLUM03G30790, OGLUM03G30800, OGLUM03G30820, OGLUM03G30850, OGLUM03G30860, OGLUM03G30940, OGLUM03G30970, OGLUM03G30980, OGLUM03G31000, OGLUM03G31010, OGLUM03G31110, OGLUM03G31120, OGLUM03G31140, OGLUM03G31210, OGLUM03G31240, OGLUM03G31260, OGLUM03G31340, OGLUM03G31410, OGLUM03G31420, OGLUM03G31470,
OGLUM03G31480, OGLUM03G31490, OGLUM03G31530, OGLUM03G31540, OGLUM03G31550, OGLUM03G31570, OGLUM03G31640, OGLUM03G31650, OGLUM03G31660, OGLUM03G31690, OGLUM03G31740, OGLUM03G31750, OGLUM03G31820, OGLUM03G31830, OGLUM03G31860, OGLUM03G31870, OGLUM03G31900, OGLUM03G31920, OGLUM03G31930, OGLUM03G31940, OGLUM03G31960, OGLUM03G31980, OGLUM03G32020, OGLUM03G32030, OGLUM03G32060,
OGLUM03G32090, OGLUM03G32100, OGLUM03G32120, OGLUM03G32130, OGLUM03G32170, OGLUM03G32190, OGLUM03G32240, OGLUM03G32250, OGLUM03G32260, OGLUM03G32300, OGLUM03G32310, OGLUM03G32320, OGLUM03G32330, OGLUM03G32350, OGLUM03G32360, OGLUM03G32370, OGLUM03G32390, OGLUM03G32400, OGLUM03G32430, OGLUM03G32440, OGLUM03G32450, OGLUM03G32460, OGLUM03G32490, OGLUM03G32500, OGLUM03G32550,
OGLUM03G32560, OGLUM03G32570, OGLUM03G32610, OGLUM03G32640, OGLUM03G32670, OGLUM03G32680, OGLUM03G32690, OGLUM03G32700, OGLUM03G32710, OGLUM03G32720, OGLUM03G32740, OGLUM03G32750, OGLUM03G32770, OGLUM03G32850, OGLUM03G32900, OGLUM03G32910, OGLUM03G32920, OGLUM03G32930, OGLUM03G32970, OGLUM03G32980, OGLUM03G32990, OGLUM03G33000, OGLUM03G33050, OGLUM03G33060, OGLUM03G33090,
OGLUM03G33120, OGLUM03G33160, OGLUM03G33210, OGLUM03G33220, OGLUM03G33230, OGLUM03G33240, OGLUM03G33250, OGLUM03G33300, OGLUM03G33310, OGLUM03G33320, OGLUM03G33330, OGLUM03G33350, OGLUM03G33370, OGLUM03G33400, OGLUM03G33410, OGLUM03G33440, OGLUM03G33450, OGLUM03G33460, OGLUM03G33490, OGLUM03G33510, OGLUM03G33520, OGLUM03G33590, OGLUM03G33610, OGLUM03G33620, OGLUM03G33640,
OGLUM03G33680, OGLUM03G33740, OGLUM03G33770, OGLUM03G33790, OGLUM03G33870, OGLUM03G33880, OGLUM03G33900, OGLUM03G33920, OGLUM03G33940, OGLUM03G33960, OGLUM03G33980, OGLUM03G34010, OGLUM03G34030, OGLUM03G34040, OGLUM03G34080, OGLUM03G34090, OGLUM03G34160, OGLUM03G34170, OGLUM03G34180, OGLUM03G34190, OGLUM03G34210, OGLUM03G34230, OGLUM03G34290, OGLUM03G34340, OGLUM03G34350,
OGLUM03G34360, OGLUM03G34430, OGLUM03G34460, OGLUM03G34500, OGLUM03G34540, OGLUM03G34570, OGLUM03G34650, OGLUM03G34670, OGLUM03G34710, OGLUM03G34730, OGLUM03G34740, OGLUM03G34750, OGLUM03G34760, OGLUM03G34770, OGLUM03G34780, OGLUM03G34790, OGLUM03G34870, OGLUM03G34890, OGLUM03G34920, OGLUM03G34940, OGLUM03G34960, OGLUM03G34970, OGLUM03G35010, OGLUM03G35070, OGLUM03G35130,
OGLUM03G35170, OGLUM03G35180, OGLUM03G35210, OGLUM03G35230, OGLUM03G35260, OGLUM03G35280, OGLUM03G35290, OGLUM03G35300, OGLUM03G35320, OGLUM03G35360, OGLUM03G35380, OGLUM03G35390, OGLUM03G35520, OGLUM03G35550, OGLUM03G35570, OGLUM03G35590, OGLUM03G35690, OGLUM03G35800, OGLUM03G35810, OGLUM03G35820, OGLUM03G35830, OGLUM03G35850, OGLUM03G35860, OGLUM03G35870, OGLUM03G35930,
OGLUM03G35950, OGLUM03G35960, OGLUM03G36050, OGLUM03G36090, OGLUM03G36100, OGLUM03G36110, OGLUM03G36160, OGLUM03G36170, OGLUM03G36190, OGLUM03G36200, OGLUM03G36220, OGLUM03G36230, OGLUM03G36240, OGLUM03G36250, OGLUM03G36260, OGLUM03G36270, OGLUM03G36310, OGLUM03G36350, OGLUM03G36360, OGLUM03G36380, OGLUM03G36440, OGLUM03G36460, OGLUM03G36470, OGLUM03G36480, OGLUM03G36510,
OGLUM03G36560, OGLUM03G36670, OGLUM03G36690, OGLUM03G36720, OGLUM03G36750, OGLUM03G36760, OGLUM03G36790, OGLUM03G36860, OGLUM03G36870, OGLUM03G36940, OGLUM03G36950, OGLUM03G36990, OGLUM03G37010, OGLUM03G37020, OGLUM03G37080, OGLUM03G37090, OGLUM03G37110, OGLUM03G37150, OGLUM03G37200, OGLUM03G37250, OGLUM03G37280, OGLUM03G37310, OGLUM03G37320, OGLUM03G37390, OGLUM03G37410,
OGLUM03G37420, OGLUM03G37430, OGLUM03G37440, OGLUM03G37460, OGLUM03G37510, OGLUM03G37520, OGLUM03G37570, OGLUM03G37580, OGLUM03G37620, OGLUM03G37640, OGLUM03G37660, OGLUM03G37690, OGLUM03G37700, OGLUM03G37740, OGLUM03G37760, OGLUM03G37770, OGLUM03G37790, OGLUM03G37810, OGLUM03G37820, OGLUM03G37830, OGLUM03G37840, OGLUM03G37850, OGLUM03G37880, OGLUM03G37910, OGLUM03G37930,
OGLUM03G37940, OGLUM03G37970, OGLUM03G38020, OGLUM03G38070, OGLUM03G38090, OGLUM03G38110, OGLUM03G38120, OGLUM03G38130, OGLUM03G38150, OGLUM03G38180, OGLUM03G38220, OGLUM03G38250, OGLUM03G38270, OGLUM03G38290, OGLUM03G38300, OGLUM03G38310, OGLUM03G38340, OGLUM03G38350, OGLUM03G38460, OGLUM03G38490, OGLUM03G38550, OGLUM03G38560, OGLUM03G38570, OGLUM03G38580, OGLUM03G38660,
OGLUM03G38700, OGLUM03G38780, OGLUM03G38860, OGLUM03G38890, OGLUM03G38930, OGLUM03G38960, OGLUM03G39000, OGLUM03G39180, OGLUM03G39190, OGLUM03G39210, OGLUM03G39240, OGLUM03G39330, OGLUM03G39340, OGLUM03G39420, OGLUM03G39430, OGLUM03G39440, OGLUM03G39500, OGLUM03G39530, OGLUM03G39540, OGLUM03G39560, OGLUM03G39680, OGLUM03G39690, OGLUM03G39800, OGLUM03G39810, OGLUM03G39850,
OGLUM03G39880, OGLUM03G39910, OGLUM03G40010, OGLUM03G40060, OGLUM03G40090, OGLUM03G40200, OGLUM03G40230, OGLUM03G40240, OGLUM03G40260, OGLUM03G40270, OGLUM03G40280, OGLUM03G40330, OGLUM03G40410, OGLUM03G40420, OGLUM03G40480, OGLUM03G40570, OGLUM03G40630, OGLUM03G40650, OGLUM03G40680, OGLUM03G40700, OGLUM03G40750, OGLUM03G40760, OGLUM03G40770, OGLUM03G40790, OGLUM03G40800,
OGLUM03G40850, OGLUM03G40890, OGLUM03G40900, OGLUM03G40940, OGLUM03G40960, OGLUM03G40980, OGLUM03G40990, OGLUM03G41060, OGLUM03G41070, OGLUM03G41080, OGLUM03G41110, OGLUM03G41140, OGLUM03G41210, OGLUM03G41230, OGLUM03G41240, OGLUM03G41300, OGLUM03G41380, OGLUM03G41410, OGLUM03G41430, OGLUM03G41450, OGLUM03G41500, OGLUM03G41510, OGLUM03G41600, OGLUM03G41620, OGLUM03G41670,
OGLUM03G41680, OGLUM03G41690, OGLUM03G41740, OGLUM03G41750, OGLUM03G41770, OGLUM04G00020, OGLUM04G00040, OGLUM04G00050, OGLUM04G00060, OGLUM04G00090, OGLUM04G00100, OGLUM04G00220, OGLUM04G00230, OGLUM04G00280, OGLUM04G00330, OGLUM04G00400, OGLUM04G00420, OGLUM04G00430, OGLUM04G00500, OGLUM04G00590, OGLUM04G00600, OGLUM04G00610, OGLUM04G00750, OGLUM04G00760, OGLUM04G00820,
OGLUM04G00850, OGLUM04G00860, OGLUM04G00870, OGLUM04G00900, OGLUM04G00980, OGLUM04G01060, OGLUM04G01180, OGLUM04G01240, OGLUM04G01250, OGLUM04G01280, OGLUM04G01370, OGLUM04G01380, OGLUM04G01400, OGLUM04G01410, OGLUM04G01440, OGLUM04G01560, OGLUM04G01580, OGLUM04G01600, OGLUM04G01690, OGLUM04G01830, OGLUM04G01990, OGLUM04G02090, OGLUM04G02140, OGLUM04G02200, OGLUM04G02240,
OGLUM04G02260, OGLUM04G02290, OGLUM04G02400, OGLUM04G02430, OGLUM04G02520, OGLUM04G02600, OGLUM04G02640, OGLUM04G02680, OGLUM04G02690, OGLUM04G02710, OGLUM04G02780, OGLUM04G02910, OGLUM04G02930, OGLUM04G02990, OGLUM04G03010, OGLUM04G03020, OGLUM04G03030, OGLUM04G03070, OGLUM04G03150, OGLUM04G03310, OGLUM04G03350, OGLUM04G03360, OGLUM04G03420, OGLUM04G03460, OGLUM04G03630,
OGLUM04G03640, OGLUM04G03670, OGLUM04G03700, OGLUM04G03840, OGLUM04G03850, OGLUM04G03880, OGLUM04G03940, OGLUM04G03950, OGLUM04G03980, OGLUM04G04030, OGLUM04G04050, OGLUM04G04070, OGLUM04G04210, OGLUM04G04220, OGLUM04G04250, OGLUM04G04270, OGLUM04G04340, OGLUM04G04430, OGLUM04G04480, OGLUM04G04500, OGLUM04G04510, OGLUM04G04580, OGLUM04G04660, OGLUM04G04680, OGLUM04G04710,
OGLUM04G04760, OGLUM04G04770, OGLUM04G04820, OGLUM04G04860, OGLUM04G04870, OGLUM04G04880, OGLUM04G04910, OGLUM04G04960, OGLUM04G04980, OGLUM04G04990, OGLUM04G05020, OGLUM04G05030, OGLUM04G05040, OGLUM04G05100, OGLUM04G05120, OGLUM04G05130, OGLUM04G05170, OGLUM04G05210, OGLUM04G05220, OGLUM04G05230, OGLUM04G05260, OGLUM04G05280, OGLUM04G05290, OGLUM04G05310, OGLUM04G05320,
OGLUM04G05380, OGLUM04G05430, OGLUM04G05440, OGLUM04G05480, OGLUM04G05540, OGLUM04G05590, OGLUM04G05620, OGLUM04G05680, OGLUM04G05690, OGLUM04G05700, OGLUM04G05730, OGLUM04G05780, OGLUM04G05900, OGLUM04G05910, OGLUM04G05950, OGLUM04G05980, OGLUM04G05990, OGLUM04G06000, OGLUM04G06030, OGLUM04G06130, OGLUM04G06270, OGLUM04G06310, OGLUM04G06350, OGLUM04G06360, OGLUM04G06370,
OGLUM04G06380, OGLUM04G06420, OGLUM04G06430, OGLUM04G06480, OGLUM04G06500, OGLUM04G06510, OGLUM04G06630, OGLUM04G06640, OGLUM04G06750, OGLUM04G06760, OGLUM04G06780, OGLUM04G06790, OGLUM04G06810, OGLUM04G06880, OGLUM04G06890, OGLUM04G06900, OGLUM04G06920, OGLUM04G06940, OGLUM04G06990, OGLUM04G07000, OGLUM04G07020, OGLUM04G07140, OGLUM04G07180, OGLUM04G07210, OGLUM04G07300,
OGLUM04G07310, OGLUM04G07340, OGLUM04G07410, OGLUM04G07480, OGLUM04G07530, OGLUM04G07600, OGLUM04G07630, OGLUM04G07650, OGLUM04G07670, OGLUM04G07690, OGLUM04G07710, OGLUM04G07760, OGLUM04G07800, OGLUM04G07850, OGLUM04G07890, OGLUM04G07900, OGLUM04G07960, OGLUM04G08000, OGLUM04G08020, OGLUM04G08060, OGLUM04G08100, OGLUM04G08110, OGLUM04G08120, OGLUM04G08170, OGLUM04G08210,
OGLUM04G08240, OGLUM04G08250, OGLUM04G08300, OGLUM04G08310, OGLUM04G08370, OGLUM04G08380, OGLUM04G08440, OGLUM04G08460, OGLUM04G08470, OGLUM04G08480, OGLUM04G08670, OGLUM04G08690, OGLUM04G08710, OGLUM04G08730, OGLUM04G08740, OGLUM04G08750, OGLUM04G08770, OGLUM04G08810, OGLUM04G08840, OGLUM04G08910, OGLUM04G08920, OGLUM04G08940, OGLUM04G08990, OGLUM04G09010, OGLUM04G09020,
OGLUM04G09110, OGLUM04G09120, OGLUM04G09130, OGLUM04G09190, OGLUM04G09200, OGLUM04G09220, OGLUM04G09270, OGLUM04G09300, OGLUM04G09310, OGLUM04G09320, OGLUM04G09350, OGLUM04G09380, OGLUM04G09390, OGLUM04G09420, OGLUM04G09470, OGLUM04G09610, OGLUM04G09620, OGLUM04G09650, OGLUM04G09720, OGLUM04G09740, OGLUM04G09750, OGLUM04G09770, OGLUM04G09780, OGLUM04G09810, OGLUM04G09870,
OGLUM04G09880, OGLUM04G09950, OGLUM04G09960, OGLUM04G09980, OGLUM04G10030, OGLUM04G10090, OGLUM04G10150, OGLUM04G10160, OGLUM04G10180, OGLUM04G10240, OGLUM04G10250, OGLUM04G10270, OGLUM04G10310, OGLUM04G10320, OGLUM04G10370, OGLUM04G10380, OGLUM04G10400, OGLUM04G10480, OGLUM04G10490, OGLUM04G10510, OGLUM04G10540, OGLUM04G10610, OGLUM04G10620, OGLUM04G10630, OGLUM04G10660,
OGLUM04G10670, OGLUM04G10680, OGLUM04G10700, OGLUM04G10710, OGLUM04G10720, OGLUM04G10740, OGLUM04G10760, OGLUM04G10850, OGLUM04G10920, OGLUM04G10930, OGLUM04G10950, OGLUM04G10970, OGLUM04G10980, OGLUM04G11020, OGLUM04G11030, OGLUM04G11050, OGLUM04G11120, OGLUM04G11140, OGLUM04G11160, OGLUM04G11210, OGLUM04G11220, OGLUM04G11240, OGLUM04G11260, OGLUM04G11270, OGLUM04G11320,
OGLUM04G11350, OGLUM04G11360, OGLUM04G11380, OGLUM04G11400, OGLUM04G11470, OGLUM04G11480, OGLUM04G11520, OGLUM04G11540, OGLUM04G11560, OGLUM04G11590, OGLUM04G11620, OGLUM04G11630, OGLUM04G11670, OGLUM04G11680, OGLUM04G11730, OGLUM04G11740, OGLUM04G11800, OGLUM04G11850, OGLUM04G11870, OGLUM04G11950, OGLUM04G11990, OGLUM04G12010, OGLUM04G12020, OGLUM04G12090, OGLUM04G12100,
OGLUM04G12200, OGLUM04G12460, OGLUM04G12470, OGLUM04G12480, OGLUM04G12490, OGLUM04G12500, OGLUM04G12570, OGLUM04G12580, OGLUM04G12620, OGLUM04G12690, OGLUM04G12730, OGLUM04G12740, OGLUM04G12750, OGLUM04G12790, OGLUM04G12880, OGLUM04G12970, OGLUM04G12980, OGLUM04G13030, OGLUM04G13090, OGLUM04G13170, OGLUM04G13180, OGLUM04G13220, OGLUM04G13240, OGLUM04G13250, OGLUM04G13270,
OGLUM04G13360, OGLUM04G13370, OGLUM04G13390, OGLUM04G13410, OGLUM04G13420, OGLUM04G13430, OGLUM04G13440, OGLUM04G13500, OGLUM04G13540, OGLUM04G13560, OGLUM04G13630, OGLUM04G13660, OGLUM04G13700, OGLUM04G13720, OGLUM04G13740, OGLUM04G13760, OGLUM04G13780, OGLUM04G13820, OGLUM04G13840, OGLUM04G13860, OGLUM04G13870, OGLUM04G13910, OGLUM04G13940, OGLUM04G13950, OGLUM04G13960,
OGLUM04G13970, OGLUM04G14090, OGLUM04G14100, OGLUM04G14120, OGLUM04G14160, OGLUM04G14190, OGLUM04G14210, OGLUM04G14240, OGLUM04G14380, OGLUM04G14410, OGLUM04G14460, OGLUM04G14490, OGLUM04G14540, OGLUM04G14560, OGLUM04G14580, OGLUM04G14600, OGLUM04G14610, OGLUM04G14620, OGLUM04G14650, OGLUM04G14660, OGLUM04G14730, OGLUM04G14750, OGLUM04G14760, OGLUM04G14770, OGLUM04G14820,
OGLUM04G14840, OGLUM04G14880, OGLUM04G14890, OGLUM04G14920, OGLUM04G14950, OGLUM04G14980, OGLUM04G15010, OGLUM04G15040, OGLUM04G15060, OGLUM04G15070, OGLUM04G15130, OGLUM04G15140, OGLUM04G15230, OGLUM04G15280, OGLUM04G15310, OGLUM04G15350, OGLUM04G15370, OGLUM04G15410, OGLUM04G15450, OGLUM04G15460, OGLUM04G15470, OGLUM04G15480, OGLUM04G15590, OGLUM04G15620, OGLUM04G15670,
OGLUM04G15740, OGLUM04G15780, OGLUM04G15810, OGLUM04G15820, OGLUM04G15870, OGLUM04G15880, OGLUM04G15890, OGLUM04G15910, OGLUM04G15920, OGLUM04G15930, OGLUM04G15980, OGLUM04G16020, OGLUM04G16080, OGLUM04G16090, OGLUM04G16120, OGLUM04G16130, OGLUM04G16150, OGLUM04G16200, OGLUM04G16220, OGLUM04G16270, OGLUM04G16280, OGLUM04G16320, OGLUM04G16400, OGLUM04G16410, OGLUM04G16440,
OGLUM04G16450, OGLUM04G16470, OGLUM04G16540, OGLUM04G16550, OGLUM04G16580, OGLUM04G16610, OGLUM04G16630, OGLUM04G16670, OGLUM04G16710, OGLUM04G16740, OGLUM04G16750, OGLUM04G16760, OGLUM04G16770, OGLUM04G16800, OGLUM04G16810, OGLUM04G16820, OGLUM04G16830, OGLUM04G16840, OGLUM04G16850, OGLUM04G16870, OGLUM04G16880, OGLUM04G16890, OGLUM04G16910, OGLUM04G16920, OGLUM04G16930,
OGLUM04G16950, OGLUM04G17000, OGLUM04G17010, OGLUM04G17020, OGLUM04G17080, OGLUM04G17100, OGLUM04G17160, OGLUM04G17210, OGLUM04G17230, OGLUM04G17250, OGLUM04G17340, OGLUM04G17350, OGLUM04G17400, OGLUM04G17420, OGLUM04G17440, OGLUM04G17460, OGLUM04G17480, OGLUM04G17540, OGLUM04G17610, OGLUM04G17640, OGLUM04G17740, OGLUM04G17750, OGLUM04G17790, OGLUM04G17800, OGLUM04G17840,
OGLUM04G17860, OGLUM04G17930, OGLUM04G17940, OGLUM04G18030, OGLUM04G18040, OGLUM04G18060, OGLUM04G18150, OGLUM04G18220, OGLUM04G18250, OGLUM04G18260, OGLUM04G18270, OGLUM04G18280, OGLUM04G18320, OGLUM04G18330, OGLUM04G18350, OGLUM04G18390, OGLUM04G18430, OGLUM04G18440, OGLUM04G18450, OGLUM04G18460, OGLUM04G18530, OGLUM04G18560, OGLUM04G18570, OGLUM04G18580, OGLUM04G18650,
OGLUM04G18660, OGLUM04G18690, OGLUM04G18730, OGLUM04G18740, OGLUM04G18750, OGLUM04G18770, OGLUM04G18790, OGLUM04G18820, OGLUM04G18870, OGLUM04G18890, OGLUM04G19080, OGLUM04G19100, OGLUM04G19120, OGLUM04G19160, OGLUM04G19210, OGLUM04G19300, OGLUM04G19320, OGLUM04G19380, OGLUM04G19410, OGLUM04G19430, OGLUM04G19450, OGLUM04G19470, OGLUM04G19480, OGLUM04G19490, OGLUM04G19540,
OGLUM04G19580, OGLUM04G19600, OGLUM04G19680, OGLUM04G19700, OGLUM04G19780, OGLUM04G19870, OGLUM04G19890, OGLUM04G19920, OGLUM04G19980, OGLUM04G19990, OGLUM04G20020, OGLUM04G20040, OGLUM04G20120, OGLUM04G20140, OGLUM04G20210, OGLUM04G20220, OGLUM04G20300, OGLUM04G20310, OGLUM04G20410, OGLUM04G20420, OGLUM04G20440, OGLUM04G20450, OGLUM04G20470, OGLUM04G20480, OGLUM04G20500,
OGLUM04G20510, OGLUM04G20550, OGLUM04G20600, OGLUM04G20660, OGLUM04G20710, OGLUM04G20720, OGLUM04G20730, OGLUM04G20740, OGLUM04G20750, OGLUM04G20800, OGLUM04G20870, OGLUM04G20880, OGLUM04G20890, OGLUM04G20900, OGLUM04G20970, OGLUM04G21050, OGLUM04G21060, OGLUM04G21070, OGLUM04G21130, OGLUM04G21160, OGLUM04G21220, OGLUM04G21320, OGLUM04G21330, OGLUM04G21360, OGLUM04G21380,
OGLUM04G21410, OGLUM04G21420, OGLUM04G21500, OGLUM04G21540, OGLUM04G21570, OGLUM04G21590, OGLUM04G21610, OGLUM04G21620, OGLUM04G21650, OGLUM04G21670, OGLUM04G21690, OGLUM04G21700, OGLUM04G21710, OGLUM04G21720, OGLUM04G21730, OGLUM04G21740, OGLUM04G21760, OGLUM04G21770, OGLUM04G21810, OGLUM04G21890, OGLUM04G21900, OGLUM04G21950, OGLUM04G22010, OGLUM04G22080, OGLUM04G22100,
OGLUM04G22180, OGLUM04G22190, OGLUM04G22220, OGLUM04G22280, OGLUM04G22300, OGLUM04G22330, OGLUM04G22340, OGLUM04G22350, OGLUM04G22380, OGLUM04G22410, OGLUM04G22430, OGLUM04G22450, OGLUM04G22460, OGLUM04G22500, OGLUM04G22550, OGLUM04G22570, OGLUM04G22590, OGLUM04G22610, OGLUM04G22640, OGLUM04G22650, OGLUM04G22720, OGLUM04G22730, OGLUM04G22780, OGLUM04G22790, OGLUM04G22870,
OGLUM04G22910, OGLUM04G22940, OGLUM04G22970, OGLUM04G22980, OGLUM04G22990, OGLUM04G23060, OGLUM04G23070, OGLUM04G23090, OGLUM04G23120, OGLUM04G23150, OGLUM04G23170, OGLUM04G23190, OGLUM04G23200, OGLUM04G23300, OGLUM04G23380, OGLUM04G23440, OGLUM04G23450, OGLUM04G23500, OGLUM04G23510, OGLUM04G23520, OGLUM04G23530, OGLUM04G23660, OGLUM04G23680, OGLUM04G23690, OGLUM04G23730,
OGLUM04G23740, OGLUM04G23750, OGLUM04G23890, OGLUM04G23920, OGLUM04G23950, OGLUM04G23970, OGLUM04G24010, OGLUM04G24020, OGLUM04G24100, OGLUM04G24120, OGLUM04G24130, OGLUM04G24270, OGLUM04G24310, OGLUM04G24340, OGLUM04G24360, OGLUM04G24370, OGLUM04G24380, OGLUM04G24430, OGLUM04G24440, OGLUM04G24460, OGLUM04G24480, OGLUM04G24490, OGLUM04G24500, OGLUM04G24510, OGLUM04G24680,
OGLUM04G24690, OGLUM04G24730, OGLUM04G24740, OGLUM04G24780, OGLUM04G24810, OGLUM04G24870, OGLUM04G24910, OGLUM04G24950, OGLUM04G24960, OGLUM04G25000, OGLUM04G25010, OGLUM04G25040, OGLUM04G25080, OGLUM04G25090, OGLUM04G25130, OGLUM04G25170, OGLUM04G25180, OGLUM04G25240, OGLUM04G25260, OGLUM04G25280, OGLUM04G25290, OGLUM04G25300, OGLUM04G25320, OGLUM04G25330, OGLUM04G25360,
OGLUM04G25380, OGLUM04G25410, OGLUM04G25420, OGLUM04G25440, OGLUM04G25450, OGLUM04G25470, OGLUM04G25510, OGLUM04G25530, OGLUM04G25560, OGLUM04G25590, OGLUM04G25630, OGLUM04G25650, OGLUM04G25710, OGLUM04G25750, OGLUM04G25800, OGLUM04G25840, OGLUM04G25870, OGLUM04G25940, OGLUM04G25960, OGLUM04G25970, OGLUM04G26010, OGLUM04G26180, OGLUM04G26220, OGLUM04G26380, OGLUM04G26390,
OGLUM04G26430, OGLUM04G26510, OGLUM04G26520, OGLUM04G26530, OGLUM04G26590, OGLUM04G26600, OGLUM04G26610, OGLUM04G26670, OGLUM04G26700, OGLUM04G26720, OGLUM04G26730, OGLUM04G26810, OGLUM04G26870, OGLUM04G26880, OGLUM04G26950, OGLUM04G26960, OGLUM04G26970, OGLUM04G27000, OGLUM04G27060, OGLUM04G27130, OGLUM04G27150, OGLUM04G27170, OGLUM04G27210, OGLUM04G27240, OGLUM04G27250,
OGLUM04G27260, OGLUM04G27280, OGLUM04G27310, OGLUM04G27340, OGLUM04G27350, OGLUM04G27360, OGLUM04G27370, OGLUM04G27440, OGLUM04G27450, OGLUM04G27460, OGLUM04G27480, OGLUM04G27490, OGLUM04G27550, OGLUM04G27610, OGLUM04G27630, OGLUM04G27660, OGLUM04G27690, OGLUM04G27700, OGLUM04G27750, OGLUM04G27760, OGLUM04G27840, OGLUM04G27870, OGLUM04G27960, OGLUM04G27980, OGLUM04G27990,
OGLUM04G28040, OGLUM04G28060, OGLUM04G28100, OGLUM04G28140, OGLUM04G28160, OGLUM04G28170, OGLUM04G28180, OGLUM04G28190, OGLUM04G28220, OGLUM04G28230, OGLUM04G28250, OGLUM04G28260, OGLUM04G28280, OGLUM04G28290, OGLUM04G28310, OGLUM04G28320, OGLUM04G28360, OGLUM04G28380, OGLUM04G28400, OGLUM04G28420, OGLUM04G28430, OGLUM04G28440, OGLUM04G28480, OGLUM04G28550, OGLUM04G28580,
OGLUM04G28630, OGLUM04G28650, OGLUM04G28730, OGLUM04G28740, OGLUM04G28800, OGLUM04G28810, OGLUM04G28860, OGLUM04G28880, OGLUM04G28890, OGLUM04G28900, OGLUM04G28950, OGLUM04G28960, OGLUM04G28970, OGLUM04G28990, OGLUM04G29000, OGLUM04G29010, OGLUM04G29040, OGLUM04G29050, OGLUM04G29060, OGLUM04G29070, OGLUM04G29080, OGLUM04G29090, OGLUM04G29120, OGLUM04G29130, OGLUM04G29140,
OGLUM04G29160, OGLUM04G29190, OGLUM04G29200, OGLUM04G29220, OGLUM04G29230, OGLUM04G29240, OGLUM04G29250, OGLUM04G29260, OGLUM04G29270, OGLUM04G29280, OGLUM04G29290, OGLUM04G29330, OGLUM04G29390, OGLUM04G29410, OGLUM04G29430, OGLUM04G29440, OGLUM04G29460, OGLUM04G29510, OGLUM04G29520, OGLUM04G29540, OGLUM04G29550, OGLUM04G29600, OGLUM04G29660, OGLUM04G29690, OGLUM04G29740,
OGLUM04G29750, OGLUM04G29760, OGLUM04G29770, OGLUM04G29790, OGLUM04G29800, OGLUM04G29850, OGLUM04G29890, OGLUM04G29920, OGLUM04G29940, OGLUM04G29950, OGLUM04G29960, OGLUM04G29980, OGLUM04G30010, OGLUM04G30020, OGLUM04G30040, OGLUM04G30050, OGLUM04G30110, OGLUM04G30130, OGLUM04G30150, OGLUM04G30190, OGLUM04G30220, OGLUM04G30250, OGLUM04G30310, OGLUM04G30330, OGLUM04G30350,
OGLUM04G30420, OGLUM04G30430, OGLUM04G30450, OGLUM04G30470, OGLUM04G30510, OGLUM04G30520, OGLUM04G30550, OGLUM04G30600, OGLUM04G30670, OGLUM04G30750, OGLUM04G30760, OGLUM04G30770, OGLUM04G30790, OGLUM04G30800, OGLUM04G30840, OGLUM04G30870, OGLUM04G30890, OGLUM04G30900, OGLUM04G30910, OGLUM04G30920, OGLUM05G00010, OGLUM05G00020, OGLUM05G00030, OGLUM05G00050, OGLUM05G00070,
OGLUM05G00080, OGLUM05G00130, OGLUM05G00200, OGLUM05G00240, OGLUM05G00250, OGLUM05G00260, OGLUM05G00270, OGLUM05G00280, OGLUM05G00290, OGLUM05G00340, OGLUM05G00400, OGLUM05G00490, OGLUM05G00550, OGLUM05G00590, OGLUM05G00640, OGLUM05G00680, OGLUM05G00690, OGLUM05G00730, OGLUM05G00740, OGLUM05G00750, OGLUM05G00760, OGLUM05G00790, OGLUM05G00830, OGLUM05G00860, OGLUM05G00880,
OGLUM05G00910, OGLUM05G00930, OGLUM05G00940, OGLUM05G00990, OGLUM05G01020, OGLUM05G01040, OGLUM05G01070, OGLUM05G01080, OGLUM05G01110, OGLUM05G01120, OGLUM05G01140, OGLUM05G01160, OGLUM05G01190, OGLUM05G01210, OGLUM05G01290, OGLUM05G01300, OGLUM05G01340, OGLUM05G01380, OGLUM05G01410, OGLUM05G01500, OGLUM05G01530, OGLUM05G01610, OGLUM05G01620, OGLUM05G01690, OGLUM05G01710,
OGLUM05G01730, OGLUM05G01880, OGLUM05G01980, OGLUM05G02000, OGLUM05G02020, OGLUM05G02030, OGLUM05G02140, OGLUM05G02170, OGLUM05G02220, OGLUM05G02250, OGLUM05G02260, OGLUM05G02280, OGLUM05G02300, OGLUM05G02310, OGLUM05G02350, OGLUM05G02370, OGLUM05G02540, OGLUM05G02570, OGLUM05G02580, OGLUM05G02600, OGLUM05G02650, OGLUM05G02680, OGLUM05G02700, OGLUM05G02720, OGLUM05G02730,
OGLUM05G02800, OGLUM05G02890, OGLUM05G02920, OGLUM05G03000, OGLUM05G03020, OGLUM05G03030, OGLUM05G03060, OGLUM05G03070, OGLUM05G03110, OGLUM05G03140, OGLUM05G03160, OGLUM05G03180, OGLUM05G03200, OGLUM05G03230, OGLUM05G03240, OGLUM05G03250, OGLUM05G03260, OGLUM05G03270, OGLUM05G03290, OGLUM05G03380, OGLUM05G03470, OGLUM05G03480, OGLUM05G03560, OGLUM05G03570, OGLUM05G03590,
OGLUM05G03610, OGLUM05G03650, OGLUM05G03700, OGLUM05G03770, OGLUM05G03780, OGLUM05G03790, OGLUM05G03800, OGLUM05G03810, OGLUM05G03860, OGLUM05G03930, OGLUM05G04010, OGLUM05G04040, OGLUM05G04080, OGLUM05G04090, OGLUM05G04150, OGLUM05G04160, OGLUM05G04190, OGLUM05G04230, OGLUM05G04270, OGLUM05G04310, OGLUM05G04320, OGLUM05G04380, OGLUM05G04420, OGLUM05G04430, OGLUM05G04440,
OGLUM05G04450, OGLUM05G04460, OGLUM05G04510, OGLUM05G04580, OGLUM05G04590, OGLUM05G04600, OGLUM05G04620, OGLUM05G04630, OGLUM05G04640, OGLUM05G04670, OGLUM05G04690, OGLUM05G04700, OGLUM05G04720, OGLUM05G04730, OGLUM05G04760, OGLUM05G04770, OGLUM05G04780, OGLUM05G04840, OGLUM05G04870, OGLUM05G04890, OGLUM05G04900, OGLUM05G04920, OGLUM05G04940, OGLUM05G04950, OGLUM05G04960,
OGLUM05G05000, OGLUM05G05020, OGLUM05G05070, OGLUM05G05110, OGLUM05G05150, OGLUM05G05220, OGLUM05G05230, OGLUM05G05240, OGLUM05G05300, OGLUM05G05330, OGLUM05G05360, OGLUM05G05370, OGLUM05G05380, OGLUM05G05400, OGLUM05G05430, OGLUM05G05450, OGLUM05G05480, OGLUM05G05540, OGLUM05G05580, OGLUM05G05590, OGLUM05G05630, OGLUM05G05660, OGLUM05G05700, OGLUM05G05770, OGLUM05G05860,
OGLUM05G05890, OGLUM05G05910, OGLUM05G05930, OGLUM05G05940, OGLUM05G05960, OGLUM05G05970, OGLUM05G06000, OGLUM05G06050, OGLUM05G06070, OGLUM05G06080, OGLUM05G06090, OGLUM05G06100, OGLUM05G06240, OGLUM05G06260, OGLUM05G06270, OGLUM05G06350, OGLUM05G06360, OGLUM05G06380, OGLUM05G06390, OGLUM05G06430, OGLUM05G06470, OGLUM05G06490, OGLUM05G06520, OGLUM05G06610, OGLUM05G06630
